XMP biosynthesis via salvage pathway in Solibacillus silvestris StLB046

Class: Purine metabolism. Proteins placed by automatic annotation (unreviewed entries).

Sub-pathway: XMP from xanthine
Step 1 of 1: xanthine phosphoribosyltransferase (EC 2.4.2.22). Genes: xpt (SSIL_3662, F2F455)
  XMP + diphosphate = xanthine + 5-phospho-alpha-D-ribose 1-diphosphate [RHEA:10800]
